Organism: Rattus norvegicus (translated from human by orthology)
Evidence: text mining, prediction, high-throughput screens or automatic expansion of pathway diagrams; not curated as such by hand

Text-mined or predicted regulation:
- Transcription factors without a cited paper, each regulates transcription of [this gene product]: A0A8I5ZMQ8, Hnf4a [PAZAR, ReMap, DoRothEA confidence B]; A6I0N3, A6IHU9, A6ILF7, A6IUK8, A6JX14, A6JXS1, A6K0R2, A6K7B1, A6KIC0, Arid2, Arid3a, Atf4, B0BMU5, Cdx2, Creb1, Cux1, Etv4, Fli1, Foxp2, Gata4, Gata6, Hbp1, Hnf4g, Mafb, Mbd1, Nr2f2, Nr2f6, Onecut1, Pou4f2, Prox1, Rara, Sox10, Sox13, Sox9, Tbp, Tgif2, Yy1, Zfp658, Znf143, Znf750 [ReMap, DoRothEA confidence D]; Egr1, Esr1, Foxa1, Gata2, Gata3, Mitf, Tal1, Tfap2c [PAZAR, DoRothEA confidence D]

Target: Nhsl1
Identifier: A0A8I6ASC1